# Icmt
Organism: Rattus norvegicus (translated from human by orthology)
Identifier: Q9WVM4
Protein name: Protein-S-isoprenylcysteine O-methyltransferase

Regulation collected from pathway and interaction resources:
Esr2 regulates transcription of Icmt [PAZAR; PMID 21235772]